One subsystem of EMBL GEMs Lentibacter algarum DSM 24677, a genome-scale metabolic model of Lentibacter algarum DSM 24677: 66 reactions and 64 genes.
The model file names no subsystems; reactions are grouped by the subsystem or pathway that their identifiers have in BiGG, VMH, KEGG or MetaCyc, so a group may be only a fragment of its pathway.

- H2O + 2-Hydroxyhepta-2-4-dienedioate → 2,4-Dihydroxyhept-2-enedioate in the cytosol. 2hh24dd hydratase, encoded by hpaH [WP_089889413_1].
- 2,4-Dihydroxyhept-2-enedioate → Pyruvate + Succinic semialdehyde in the cytosol. 2,4-dihydroxyhept-2-ene-1,7-dioic acid aldolase (EC 4.1.2.52), encoded by DSM117340_RS04530 [WP_089888219_1].
- 5-Dehydro-D-gluconate + H+ + Nicotinamide adenine dinucleotide phosphate - reduced ⇌ D-Gluconate + Nicotinamide adenine dinucleotide phosphate in the cytosol. 5-dehydro-D-gluconate reductase (EC 1.1.1.69), encoded by DSM117340_RS13160 [WP_089893651_1].
- D-Ribulose 5-phosphate ⇌ D-Arabinose 5-phosphate in the cytosol. Arabinose-5-phosphate isomerase (EC 5.3.1.13), encoded by WP_089893473.1.
- N-acetylmuramate 6-phosphate + H2O → N-Acetyl-D-glucosamine 6-phosphate + D-Lactate in the cytosol. N-acetylmuramate 6-phosphate hydrolase (EC 4.2.1.126), no gene assigned.
- N-Acetyl-D-glucosamine 6-phosphate + H2O → Acetate + D-Glucosamine 6-phosphate in the cytosol. N-acetylglucosamine-6-phosphate deacetylase (EC 3.5.1.25), encoded by DSM117340_RS00675 [WP_089887042_1].
- D-Glyceraldehyde + H+ + Nicotinamide adenine dinucleotide - reduced ⇌ Glycerol + Nicotinamide adenine dinucleotide in the cytosol. Alcohol dehydrogenase (glycerol) (EC 1.1.1.72), encoded by DSM117340_RS00050 [WP_089886855_1] or DSM117340_RS15455 [WP_089894565_1].
- ATP + Glycerol → ADP + Glycerol 3-phosphate + H+ in the cytosol. Glycerol kinase (EC 2.7.1.30), encoded by glpK [WP_089890896_1].
- Glycerol 3-phosphate + Nicotinamide adenine dinucleotide phosphate ⇌ Dihydroxyacetone phosphate + H+ + Nicotinamide adenine dinucleotide phosphate - reduced in the cytosol. Glycerol-3-phosphate dehydrogenase (NADP) (EC 1.1.1.94), encoded by WP_089893390.1.
- H2O + Nicotinamide adenine dinucleotide + Phenylacetaldehyde ⇌ 2 H+ + Nicotinamide adenine dinucleotide - reduced + Phenylacetic acid in the cytosol. Aldehyde dehydrogenase (phenylacetaldehyde, NAD) (EC 1.2.1.5), encoded by DSM117340_RS13110 [WP_089892475_1].
- ATP + Coenzyme A + Phenylacetic acid → AMP + Phenylacetyl-CoA + Diphosphate in the cytosol. Phenylacetate-CoA ligase (EC 6.2.1.30), encoded by paaK [WP_089888074_1] or WP_089893621.1.
- H+ + Nicotinamide adenine dinucleotide phosphate - reduced + O2 + Phenylacetyl-CoA → H2O + Nicotinamide adenine dinucleotide phosphate + Ring 1,2-epoxyphenylacetyl-CoA in the cytosol. Ring 1,2-phenylacetyl-CoA epoxidase (NADPH), no gene assigned.
- Ring 1,2-epoxyphenylacetyl-CoA ⇌ 2-oxepin-2(3H)-ylideneacetyl-CoA in the cytosol. Ring 1,2-epoxyphenylacetyl-CoA isomerase (oxepin-CoA forming), encoded by paaG [WP_089888078_1].
- 2-oxepin-2(3H)-ylideneacetyl-CoA + 2 H2O + Nicotinamide adenine dinucleotide phosphate → 3-oxo-5,6-dehydrosuberyl-CoA + 2 H+ + Nicotinamide adenine dinucleotide phosphate - reduced in the cytosol. Oxepin-CoA hydrolase/ 3-oxo-5,6-dehydrosuberyl-CoA semialdehyde dehydrogenase (NADP+), encoded by paaZ [WP_089888080_1].
- 3-oxo-5,6-dehydrosuberyl-CoA + Coenzyme A → 2,3-dehydroadipyl-CoA + Acetyl-CoA in the cytosol. 3-oxo-5,6-dehydrosuberyl-CoA thiolase (EC 2.3.1.223), encoded by pcaF [WP_089888061_1] and paaG [WP_089888078_1].
- 2,3-dehydroadipyl-CoA + H2O ⇌ (3S)-3-Hydroxyadipyl-CoA in the cytosol. 2,3-dehydroadipyl-CoA hydratase (EC 4.2.1.17), encoded by WP_089887648.1 or DSM117340_RS06810 [WP_089891304_1].
- (3S)-3-Hydroxyadipyl-CoA + Nicotinamide adenine dinucleotide ⇌ H+ + Nicotinamide adenine dinucleotide - reduced + 3-Oxoadipyl-CoA in the cytosol. 3-hydroxyadipyl-CoA dehydrogenase (NAD+) (EC 1.1.1.35), no gene assigned.
- H2O + Nicotinamide adenine dinucleotide phosphate + Propanal → 2 H+ + Nicotinamide adenine dinucleotide phosphate - reduced + Propionate (n-C3:0) in the cytosol. Aldehyde dehydrogenase (propanal, NADP), encoded by exaC [WP_089893045_1].
- ATP + Coenzyme A + Propionate (n-C3:0) → ADP + Phosphate + Propanoyl-CoA in the cytosol. Acetate-CoA ligase (ADP-forming) (EC 6.2.1.13), encoded by acs [WP_089888402_1].
- 2-Oxobutanoate + Coenzyme A + Ferredoxin (oxidized form 4:2) ⇌ CO2 + H+ + Propanoyl-CoA + Ferredoxin (reduced form 4:2) in the cytosol. Pyruvate synthase, no gene assigned.
- 3-Methyl-2-oxobutanoate + Coenzyme A + Ferredoxin (oxidized form 4:2) ⇌ CO2 + H+ + Isobutyryl-CoA + Ferredoxin (reduced form 4:2) in the cytosol. 3-methyl-2-oxobutanoate dehydrogenase (ferredoxin), no gene assigned.
- (S)-3-Methyl-2-oxopentanoate + Coenzyme A + Ferredoxin (oxidized form 4:2) ⇌ CO2 + H+ + 2-Methylbutanoyl-CoA + Ferredoxin (reduced form 4:2) in the cytosol. 3-methyl-2-oxopentanoate dehydrogenase (ferredoxin), no gene assigned.
- Phosphate + Propanoyl-CoA → Coenzyme A + Propanoyl phosphate in the cytosol. Phosphate acetyltransferase (EC 2.3.1.8), encoded by DSM117340_RS00090 [WP_089886868_1].
- ADP + Propanoyl phosphate ⇌ ATP + Propionate (n-C3:0) in the cytosol. Propionate kinase (EC 2.7.2.15), encoded by DSM117340_RS00095 [WP_089886869_1].
- Butanal + H2O + Nicotinamide adenine dinucleotide → Butyrate (n-C4:0) + 2 H+ + Nicotinamide adenine dinucleotide - reduced in the cytosol. Aldehyde dehydrogenase (butanal, NAD), encoded by WP_089893184.1.
- Allantoate + 2 H+ + 2 H2O → CO2 + 2 Ammonium + (-)-Ureidoglycolate in the cytosol. Allantoate amidohydrolase (EC 3.5.3.9), encoded by DSM117340_RS12675 [WP_089892248_1].
- D Arabinose ⇌ D-Ribulose in the cytosol. L-fucose isomerase (EC 5.3.1.3), encoded by mutS [WP_089894122_1].
- H2O + Cyclic diguanosine monophosphate → H+ + 5-Phosphoguanylyl(3->5)guanosine in the cytosol. 3,5-cyclic-nucleotide phosphodiesterase, encoded by DSM117340_RS05790 [WP_089888510_1] or WP_089888906.1 or ntrX [WP_089891218_1] or WP_089891328.1 or WP_089891718.1.
- Cytidine + H2O → Cytosine + D-Ribose in the cytosol. Cytidine hydrolase (EC 3.2.2.8), encoded by WP_089890125.1.
- ATP + D-Ribose → ADP + H+ + Alpha-D-Ribose 5-phosphate in the cytosol. Ribokinase (EC 2.7.1.15), encoded by DSM117340_RS07125 [WP_089891133_1] or DSM117340_RS15760 [WP_089893906_1].
- Alpha-D-Ribose 1-phosphate ⇌ Alpha-D-Ribose 5-phosphate in the cytosol. Phosphopentomutase (EC 5.4.2, 5.4.2.2, 5.4.2.7), encoded by DSM117340_RS12125 [WP_089891921_1].
- Formyl-CoA + Oxalate ⇌ Formate + Oxalyl-CoA in the cytosol. Formyl-CoA Transferase (EC 2.8.3.16), encoded by DSM117340_RS14480 [WP_089893281_1].
- D-Glucarate → 5-Dehydro-4-deoxy-D-glucarate + H2O in the cytosol. Glucarate dehydratase (EC 4.2.1.40), no gene assigned.
- 5-Dehydro-4-deoxy-D-glucarate → 2-Hydroxy-3-oxopropanoate + Pyruvate in the cytosol. 5-dehydro-4-deoxyglucarate aldolase (EC 4.1.2.20), encoded by DSM117340_RS04530 [WP_089888219_1].
- Hydroxypyruvate ⇌ 2-Hydroxy-3-oxopropanoate in the cytosol. Hydroxypyruvate isomerase (EC 5.3.1.22), encoded by DSM117340_RS00225 [WP_089886912_1].
- 2-Hydroxy-3-oxopropanoate + H+ + Nicotinamide adenine dinucleotide - reduced ⇌ (R)-Glycerate + Nicotinamide adenine dinucleotide in the cytosol. Tartronate semialdehyde reductase (EC 1.1.1.60), encoded by WP_089887333.1 or WP_089891190.1.
- H+ + Hydroxypyruvate + Nicotinamide adenine dinucleotide - reduced → (R)-Glycerate + Nicotinamide adenine dinucleotide in the cytosol. Hydroxypyruvate reductase (NADH) (EC 1.1.1.81), encoded by serA [WP_089886965_1] or DSM117340_RS00695 [WP_089887046_1] or DSM117340_RS10315 [WP_089889475_1].
- H+ + Hydroxypyruvate + Nicotinamide adenine dinucleotide phosphate - reduced → (R)-Glycerate + Nicotinamide adenine dinucleotide phosphate in the cytosol. Hydroxypyruvate reductase (NADPH) (EC 1.1.1.81), encoded by DSM117340_RS10315 [WP_089889475_1].
- Myo-Inositol + Nicotinamide adenine dinucleotide phosphate ⇌ H+ + Nicotinamide adenine dinucleotide phosphate - reduced + 2-Inosose in the cytosol. Ketoinositol reductase, encoded by DSM117340_RS03990 [WP_089888052_1].
- H2O + L-Lactaldehyde + Nicotinamide adenine dinucleotide → 2 H+ + L-Lactate + Nicotinamide adenine dinucleotide - reduced in the cytosol. Lactaldehyde dehydrogenase (EC 1.2.1.22), encoded by DSM117340_RS00050 [WP_089886855_1] or WP_089888854.1 or exaC [WP_089893045_1] or WP_089893184.1.
- 2-Methylcitrate → Cis-2-Methylaconitate + H2O in the cytosol. 2-methylcitrate dehydratase (EC 4.2.1.79), no gene assigned.
- Cis-2-Methylaconitate + H2O ⇌ Methylisocitrate in the cytosol. 2-methylisocitrate dehydratase (EC 4.2.1.99), encoded by DSM117340_RS07325 [WP_089891007_1].
- Succinyl-CoA → (S)-Methylmalonyl-CoA in the cytosol. Methylmalonyl-CoA mutase, encoded by scpA [WP_089889877_1].
- H+ + (S)-Methylmalonyl-CoA → CO2 + Propanoyl-CoA in the cytosol. Methylmalonyl-CoA decarboxylase (EC 4.1.1.9), no gene assigned.
- (R)-Methylmalonyl-CoA ⇌ (S)-Methylmalonyl-CoA in the cytosol. Methylmalonyl-CoA epimerase (EC 5.1.99.1), encoded by mce [WP_089886957_1] or DSM117340_RS13460 [WP_089892663_1].
- Succinyl-CoA → (R)-Methylmalonyl-CoA in the cytosol. Methylmalonyl-CoA mutase (EC 5.4.99.2), encoded by scpA [WP_089889877_1].
- H2O + 2-Oxopent-4-enoate → 4-Hydroxy-2-oxopentanoate in the cytosol. 2-oxopent-4-enoate hydratase (EC 4.2.1.80), encoded by hpaH [WP_089889413_1].
- 2-Phosphoglycolate + H2O → Glycolate + Phosphate in the cytosol. Phosphoglycolate phosphatase (EC 3.1.3.18), encoded by WP_089887329.1 or DSM117340_RS04835 [WP_089888306_1].
- Glycolate + Ubiquinone-8 → Glyoxylate + Ubiquinol-8 in the cytosol. Glycolate oxidase, encoded by (DSM117340_RS13445 [WP_089892655_1] and DSM117340_RS13450 [WP_089892658_1]) or (glcF [WP_089892649_1] and DSM117340_RS13445 [WP_089892655_1] and DSM117340_RS13450 [WP_089892658_1]).
- Glycolate + Menaquinone 8 → Glyoxylate + Menaquinol 8 in the cytosol. Glycolate oxidase, encoded by (DSM117340_RS13445 [WP_089892655_1] and DSM117340_RS13450 [WP_089892658_1]) or (glcF [WP_089892649_1] and DSM117340_RS13445 [WP_089892655_1] and DSM117340_RS13450 [WP_089892658_1]).
- 2-Demethylmenaquinone 8 + Glycolate → 2-Demethylmenaquinol 8 + Glyoxylate in the cytosol. Glycolate oxidase, encoded by (DSM117340_RS13445 [WP_089892655_1] and DSM117340_RS13450 [WP_089892658_1]) or (glcF [WP_089892649_1] and DSM117340_RS13445 [WP_089892655_1] and DSM117340_RS13450 [WP_089892658_1]).
- D-Glucose 1-phosphate ⇌ D-Glucose 6-phosphate in the cytosol. Phosphoglucomutase (EC 5.4.2.5), encoded by gpmI [WP_089892190_1].
- D-Mannose 1-phosphate ⇌ D-Mannose 6-phosphate in the cytosol. Phosphomannomutase (EC 5.4.2.8), encoded by DSM117340_RS03295 [WP_089887840_1].
- 2-Deoxy-D-ribose 1-phosphate ⇌ 2-Deoxy-D-ribose 5-phosphate in the cytosol. Phosphopentomutase 2 (deoxyribose) (EC 5.4.2.7), encoded by DSM117340_RS12125 [WP_089891921_1].
- 2-Deoxy-D-ribose 5-phosphate → Acetaldehyde + Glyceraldehyde 3-phosphate in the cytosol. Deoxyribose-phosphate aldolase (EC 4.1.2.4), encoded by WP_089893722.1.
- Acetaldehyde + H2O + Nicotinamide adenine dinucleotide → Acetate + 2 H+ + Nicotinamide adenine dinucleotide - reduced in the cytosol. Aldehyde dehydrogenase (acetaldehyde, NAD) (EC 1.2.1.5), encoded by DSM117340_RS01265 [WP_089887217_1] or WP_089888854.1 or DSM117340_RS13110 [WP_089892475_1] or WP_089892933.1 or exaC [WP_089893045_1] or WP_089893184.1 or DSM117340_RS11145 [WP_089894178_1].
- Acetaldehyde + H2O + Nicotinamide adenine dinucleotide phosphate → Acetate + 2 H+ + Nicotinamide adenine dinucleotide phosphate - reduced in the cytosol. Aldehyde dehydrogenase (acetaldehyde, NADP) (EC 1.2.1.5), encoded by exaC [WP_089893045_1].
- 2-Oxoglutarate + O2 + Taurine → Aminoacetaldehyde + CO2 + H+ + Sulfite + Succinate in the cytosol. Taurine dioxygenase (EC 1.14.11.17), encoded by DSM117340_RS04175 [WP_089888116_1].
- UDPglucose ⇌ UDPgalactose in the cytosol. UDPglucose 4-epimerase (EC 5.1.3.2), encoded by galE [WP_089893794_1].
- H2O + Uridine → D-Ribose + Uracil in the cytosol. Uridine hydrolase (EC 3.2.2.3), encoded by WP_089890125.1.
- D-Fructose 6-phosphate + H2O → D-Fructose + Phosphate in the cytosol. D-fructose 6-phosphate phosphatase, no gene assigned.
- ATP + D-Fructose → ADP + D-Fructose 6-phosphate + H+ in the cytosol. Hexokinase (D-fructose:ATP) (EC 2.7.1.4), encoded by DSM117340_RS14560 [WP_089893319_1].
- Gamma-glutamyl-gamma-butyraldehyde + H2O + Nicotinamide adenine dinucleotide phosphate ⇌ Gamma-glutamyl-gamma aminobutyric acid + 2 H+ + Nicotinamide adenine dinucleotide phosphate - reduced in the cytosol. Gamma-glutamyl-gamma aminobutyric acid dehydrogenase (EC 1.2.1.-), encoded by WP_089888854.1.
- Gamma-glutamyl-gamma aminobutyric acid + H2O → 4-Aminobutanoate + L-Glutamate in the cytosol. Gamma-glutamyl-gamma-aminobutyric acid hydrolase (EC 3.5.1.94), encoded by DSM117340_RS04690 [WP_089888265_1].
- ATP + L-Glutamate + Putrescine → ADP + Gamma-glutamyl-putrescine + H+ + Phosphate in the cytosol. Gamma glutamyl putrescine synthase (EC 6.3.1.11), encoded by DSM117340_RS09030 [WP_089890183_1] or DSM117340_RS09020 [WP_089890189_1].
- Gamma-glutamyl-putrescine + H2O + O2 → Gamma-glutamyl-gamma-butyraldehyde + Hydrogen peroxide + Ammonium in the cytosol. Gamma glutamyl putrescine oxidase, encoded by DSM117340_RS09035 [WP_089890180_1].

Subsystem: Alternate Carbon Metabolism